Pathway: Glycine, serine and threonine metabolism - Blattabacterium Cpu (Cryptocercus punctulatus)
KEGG pathway bcp00260
Organism: Blattabacterium Cpu (Cryptocercus punctulatus) (Prokaryotes > Bacteria > Bacteroidota > Blattabacterium)
Genes are placed on KEGG's reference pathway by orthology. The organism may not use every step.
Class: Metabolism > Amino acid metabolism

Serine is derived from 3-phospho-D-glycerate, an intermediate of glycolysis, and glycine is derived from serine. Threonine is an essential amino acid, which animals cannot synthesize. In bacteria and plants, threonine is derived from aspartate.

Glycine cleavage system (module M00621, complete in this genome):
1) Glycine + Lipoylprotein <=> [Protein]-S8-aminomethyldihydrolipoyllysine + CO2 (R03425, EC 1.4.4.2). Catalysed by glycine cleavage system P protein (glycine dehydrogenase): gcvP (BLBCPU_575).
2) [Protein]-S8-aminomethyldihydrolipoyllysine + Tetrahydrofolate <=> Dihydrolipoylprotein + 5,10-Methylenetetrahydrofolate + Ammonia (R04125, EC 2.1.2.10). Catalysed by glycine cleavage system T protein (aminomethyltransferase): gcvT (BLBCPU_179).
3) Dihydrolipoylprotein => Lipoylprotein. Dihydrolipoylprotein + NAD+ <=> Lipoylprotein + NADH + H+ (R03815, EC 1.8.1.4). Catalysed by dihydrolipoyl dehydrogenase: lpdA (BLBCPU_137), lpdA (BLBCPU_205).
4) From the substrate of step 2: Glycine + Tetrahydrofolate => Ammonia + 5,10-Methylenetetrahydrofolate. Glycine + Tetrahydrofolate + NAD+ <=> 5,10-Methylenetetrahydrofolate + Ammonia + CO2 + NADH + H+ (R01221, EC 1.4.1.27). Catalysed by glycine cleavage system P protein (glycine dehydrogenase): gcvP; dihydrolipoyl dehydrogenase: lpdA; glycine cleavage system T protein (aminomethyltransferase): gcvT; glycine cleavage system H protein: gcvH (BLBCPU_395).

Threonine biosynthesis, aspartate => homoserine => threonine (module M00018, partly present):
1) L-Aspartate => 4-Phospho-L-aspartate. ATP + L-Aspartate <=> ADP + 4-Phospho-L-aspartate (R00480, EC 2.7.2.4). Catalysed by bifunctional aspartokinase / homoserine dehydrogenase 1: lysC (BLBCPU_469).
2) 4-Phospho-L-aspartate => L-Aspartate 4-semialdehyde. L-Aspartate 4-semialdehyde + Orthophosphate + NADP+ <=> 4-Phospho-L-aspartate + NADPH + H+ (R02291, EC 1.2.1.11). Catalysed by aspartate-semialdehyde dehydrogenase: asd (BLBCPU_280).
3) L-Aspartate 4-semialdehyde <=> L-Homoserine. L-Homoserine + NAD+ <=> L-Aspartate 4-semialdehyde + NADH + H+ (R01773, EC 1.1.1.3). Catalysed by bifunctional aspartokinase / homoserine dehydrogenase 1: lysC. Alternatively: L-Homoserine + NADP+ <=> L-Aspartate 4-semialdehyde + NADPH + H+ (R01775, EC 1.1.1.3). Catalysed by bifunctional aspartokinase / homoserine dehydrogenase 1: lysC.
4) L-Homoserine => O-Phospho-L-homoserine. Reaction R01771. No gene is listed for this step.
5) O-Phospho-L-homoserine => L-Threonine. Reaction R01466. No gene is listed for this step.

Serine biosynthesis, glycerate-3P => serine (module M00020, partly present):
1) 3-Phospho-D-glycerate <=> 3-Phosphonooxypyruvate. 3-Phospho-D-glycerate + NAD+ <=> 3-Phosphonooxypyruvate + NADH + H+ (R01513, EC 1.1.1.95). Catalysed by D-3-phosphoglycerate dehydrogenase / 2-oxoglutarate reductase: serA (BLBCPU_265).
2) 3-Phosphonooxypyruvate <=> O-Phospho-L-serine. O-Phospho-L-serine + 2-Oxoglutarate <=> 3-Phosphonooxypyruvate + L-Glutamate (R04173, EC 2.6.1.52). Catalysed by phosphoserine aminotransferase: serC (BLBCPU_398).
3) O-Phospho-L-serine => L-Serine. Reaction R00582. No gene is listed for this step.

Further reactions:
* L-Serine => Phosphatidylserine. CDP-diacylglycerol + L-Serine <=> CMP + Phosphatidylserine (R01800, EC 2.7.8.8). Catalysed by CDP-diacylglycerol---serine O-phosphatidyltransferase: pssA (BLBCPU_500).
* 2-Phospho-D-glycerate <=> 3-Phospho-D-glycerate (R01518, EC 5.4.2.12). Catalysed by 2,3-bisphosphoglycerate-independent phosphoglycerate mutase: gpmI (BLBCPU_222).

Modules complete in this genome:
* Glycine cleavage system (M00621)
